Pathway: Integrated stress response (ISR) signaling pathway - Parasphingopyxis algicola
KEGG pathway palg04156
Organism: Parasphingopyxis algicola (Prokaryotes > Bacteria > Alphaproteobacteria > Parasphingopyxis)
Genes are placed on KEGG's reference pathway by orthology. The organism may not use every step.
Class: Cellular Processes > Cell growth and death

Genes
HFP57_02925: tRNA-Met [K14230]
HFP57_03540: tRNA-Ile [K14230]
HFP57_10685: tRNA-Met [K14230]
dnaK (HFP57_00975): molecular chaperone DnaK [K04043]
groL (HFP57_08755): chaperonin GroEL [K04077; EC 5.6.1.7]
